Pyridoxine 5'-phosphate biosynthesis in Nonomuraea deserti

Class: Cofactor biosynthesis. Proteins placed by automatic annotation (unreviewed entries).

Sub-pathway: pyridoxine 5'-phosphate from D-erythrose 4-phosphate
Step 3 of 5: phosphoserine transaminase (EC 2.6.1.52). Genes: serC (E1292_10040, A0A4R4VYF0)
  4-(phosphooxy)-L-threonine + 2-oxoglutarate = (R)-3-hydroxy-2-oxo-4-phosphooxybutanoate + L-glutamate [RHEA:16573]
  O-phospho-L-serine + 2-oxoglutarate = 3-phosphooxypyruvate + L-glutamate [RHEA:14329]
